FAD biosynthesis in Haloferax litoreum

Class: Cofactor biosynthesis. Proteins placed by automatic annotation (unreviewed entries).

Sub-pathway: FAD from FMN
Step 1 of 1: FAD synthase (EC 2.7.7.2). Genes: ribL (GJR96_00085, A0A6A8GDX4)
  FMN + ATP + H(+) = FAD + diphosphate [RHEA:17237]
